# Oxidative phosphorylation - Marinomonas posidonica
KEGG pathway mpc00190
Organism: Marinomonas posidonica (Prokaryotes > Bacteria > other Gammaproteobacteria > Marinomonas)
Genes are placed on KEGG's reference pathway by orthology. The organism may not use every step.
Only part of this genome's gene assignments is listed here.
Class: Metabolism > Energy metabolism

[Genes]
* Mar181_2292: cyd operon protein YbgT [K00424; EC 7.1.1.7]
